Organism: Bradyrhizobium cytisi. Proteins placed by automatic annotation (unreviewed entries).

Sub-pathway: UDP from UMP (UMPK route)
Step 1 of 1: UMP kinase (EC 2.7.4.22). Genes: pyrH (FXB38_25460, A0A5S4WJ81)
  UMP + ATP = UDP + ADP [RHEA:24400]

Sub-pathway: CTP from UDP
Step 2 of 2: CTP synthase (glutamine hydrolyzing) (EC 6.3.4.2). Genes: pyrG (FXB38_25685, A0A5S4WFJ4)
  UTP + L-glutamine + ATP + H2O = CTP + L-glutamate + ADP + phosphate + 2 H(+) [RHEA:26426]
  L-glutamine + H2O = L-glutamate + NH4(+) [RHEA:15889]
  UTP + NH4(+) + ATP = CTP + ADP + phosphate + 2 H(+) [RHEA:16597]

Pathway: CTP biosynthesis via de novo pathway (pyrimidine metabolism) in Bradyrhizobium cytisi.
